Nitrogen metabolism in Rhizobium oryzae B4P
Subsystem of EMBL GEMs Rhizobium oryzae B4P, a genome-scale metabolic model of Rhizobium oryzae B4P. It holds 4 reactions and 7 genes.
The model file names no subsystems; reactions are grouped by the subsystem or pathway that their identifiers have in BiGG, VMH, KEGG or MetaCyc, so a group may be only a fragment of its pathway.

- Allantoin + H2O => Allantoate + H+ in the cytosol. Allantoinase (EC 3.5.2.5), encoded by WP_085420658.1 or WP_085420830.1 or WP_085425041.1.
- CO2 + 5,10-Methylenetetrahydrofolate + NADH + Ammonium => Glycine + NAD+ + 5,6,7,8-Tetrahydrofolate in the cytosol. GLYCL 2 (EC 2.1.2.10), encoded by WP_085421077.1 or WP_085424509.1.
- CO2 + H2O <=> Carbonic acid in the cytosol. Carboxylic acid dissociation, encoded by WP_085423292.1.
- 2 H+ + H2O + (-)-Ureidoglycolate => CO2 + Glyoxylate + 2 Ammonium in the cytosol. Ureidoglycolate hydrolase (EC 3.5.3.19), encoded by WP_085425169.1.

Genes: WP_085420658.1, WP_085420830.1, WP_085425041.1, WP_085421077.1, WP_085424509.1, WP_085423292.1, WP_085425169.1